7-cyano-7-deazaguanine biosynthesis in Thalassospira lohafexi

Class: Purine metabolism. Proteins placed by automatic annotation (unreviewed entries).

Member: 6-carboxytetrahydropterin synthase (EC 4.1.2.50). Genes: queD (COO92_11330, A0A2N3L6A5)
  7,8-dihydroneopterin 3'-triphosphate + H2O = 6-carboxy-5,6,7,8-tetrahydropterin + triphosphate + acetaldehyde + 2 H(+) [RHEA:27966]
Member: 7-carboxy-7-deazaguanine synthase (EC 4.3.99.3). Genes: queE (COO92_11325, A0A2N3L6K9)
  6-carboxy-5,6,7,8-tetrahydropterin + H(+) = 7-carboxy-7-carbaguanine + NH4(+) [RHEA:27974]
Member: 7-cyano-7-deazaguanine synthase (EC 6.3.4.20). Genes: queC (COO92_11335, A0A2N3L681)
  7-carboxy-7-carbaguanine + NH4(+) + 2 ATP = 7-cyano-7-carbaguanine + 2 AMP + 2 diphosphate + 2 H(+) [RHEA:27982]
